16bestgem Heterosigma akashiwo: glycine betaine degradation III
Organism: Heterosigma akashiwo
3 reactions and 2 genes.

reaction | equation | compartment | EC | gene rule | PMID
GLYOHMETRANS-RXN: 5,10-Methylenetetrahydrofolate:glycine hydroxymethyltransferase | L-serine + a tetrahydrofolate <=> glycine + a 5,10-methylenetetrahydrofolate + H2O | cytosol | - | (H_akashiwo_Contig60_22_2) or (H_akashiwo_Contig152_2_1) | -
RXN-15124 | 2-aminoprop-2-enoate => 2-iminopropanoate | cytosol | - | - | -
RXN-15127 | 2-iminopropanoate + H2O => pyruvate + ammonium | cytosol | - | - | -

Genes: H_akashiwo_Contig60_22_2, H_akashiwo_Contig152_2_1